# Cholesterol metabolism - Trichosurus vulpecula (common brushtail)
KEGG pathway tvp04979
Organism: Trichosurus vulpecula (common brushtail) (Eukaryotes > Animals > Mammals > other Metatheria)
The steps and any description are KEGG's general ones. This genome's genes are matched to them by orthology.
Class: Organismal Systems > Digestive system

[Interactions and regulation (reference wiring, genes placed by orthology)]
* APOC2 activates LPL.
* ABCA1 binds APOA1.
* APOA1 activates LCAT.
* APOC1 activates LCAT.
* APOH activates LPL.
* ANGPTL8 activates ANGPTL3.
* ANGPTL3 inhibits LPL.
* APOA1 binds ABCA1.
* APOC1 inhibits CETP.
* APOB binds SORT1 and LDLR.
* PCSK9 inhibits LDLR by binding.
* APOE/118849589 [APOE] binds LRP1/LRP2.
* LRPAP1 inhibits LRP1/LRP2.
* MYLIP ubiquitinates LDLR.
* VDAC1 group (VDAC1, VDAC2, VDAC3, 118835581 [VDAC3]) binds TSPO/TSPO2.
* TSPO/TSPO2 binds VDAC1 group.
* VDAC1 group binds STAR.
* SORT1 binds APOB.

[Genes]
* 118847963: cholestanetriol 26-monooxygenase [K00488; EC 1.14.15.15]
* 118828159: cholesterol 7alpha-monooxygenase [K00489; EC 1.14.14.23]
* SOAT1 (118847809): sterol O-acyltransferase [K00637; EC 2.3.1.26]
* 118850164: sterol O-acyltransferase [K00637; EC 2.3.1.26]
* SOAT2 (118852369): sterol O-acyltransferase [K00637; EC 2.3.1.26]
* LCAT (118843577): lecithin-cholesterol acyltransferase [K00650; EC 2.3.1.43]
* 118828476: lysosomal acid lipase/cholesteryl ester hydrolase [K01052; EC 3.1.1.13]
* LIPA (118828835): lysosomal acid lipase/cholesteryl ester hydrolase [K01052; EC 3.1.1.13]
* LPL (118843515): lipoprotein lipase [K01059; EC 3.1.1.34]
* APOE (118836011): apolipoprotein E [K04524]
* 118849589: apolipoprotein E [K04524]
* LRP1 (118849857): low-density lipoprotein receptor-related protein 1 (alpha-2-macroglobulin receptor) [K04550]
* ABCA1 (118831736): ATP-binding cassette, subfamily A (ABC1), member 1 [K05641]
* ABCB11 (118835976): ATP-binding cassette, subfamily B (MDR/TAP), member 11 [K05664]
* ABCG5 (118842982): ATP-binding cassette, subfamily G (WHITE), member 5 (sterolin 1) [K05683]
* ABCG8 (118843600): ATP-binding cassette, subfamily G (WHITE), member 8 (sterolin 2) [K05684]
* TSPO (118851483): translocator protein [K05770]
* TSPO2 (118855827): translocator protein [K05770]
* VDAC1 (118843037): voltage-dependent anion channel protein 1 [K05862]
* VAPA (118843908): vesicle-associated membrane protein-associated protein A [K06096]
* LRP2 (118838178): low density lipoprotein-related protein 2 [K06233]
* CD36 (118851953): CD36 antigen [K06259]
* APOA1 (118838961): apolipoprotein A-I [K08757]
* APOA2 (118856010): apolipoprotein A-II [K08758]
* APOC3 (118838545): apolipoprotein C-III [K08759]
* APOA4 (118836742): apolipoprotein A-IV [K08760]
* PLTP (118844470): phospholipid transfer protein [K08761]
* MYLIP (118834417): E3 ubiquitin-protein ligase MYLIP [K10637; EC 2.3.2.27]
* VAPB (118844898): vesicle-associated membrane protein-associated protein B [K10707]
* SORT1 (118856102): sortilin [K12388]
* LDLR (118843539): low-density lipoprotein receptor [K12473]
* PCSK9 (118849125): proprotein convertase subtilisin/kexin type 9 [K13050; EC 3.4.21.-]
* NPC2 (118859096): Niemann-Pick C2 protein [K13443]
* SCARB1 (118850240): scavenger receptor class B, member 1 [K13885]
* NCEH1 (118848656): neutral cholesterol ester hydrolase 1 [K14349; EC 3.1.1.-]
* APOB (118844584): apolipoprotein B [K14462]
* VDAC2 (118828764): voltage-dependent anion channel protein 2 [K15040]
* 118835581: voltage-dependent anion channel protein 3 [K15041]
* VDAC3 (118841769): voltage-dependent anion channel protein 3 [K15041]
* CETP (118844732): cholesteryl ester transfer protein [K16835]
* STAR (118844690): steroidogenic acute regulatory protein, mitochondrial [K16931]
* APOH (118846212): beta-2-glycoprotein 1 [K17305]
* OSBPL5 (118853401): oxysterol-binding protein-related protein 5 [K20464]
* LIPC (118828705): hepatic triacylglycerol lipase [K22283; EC 3.1.1.3]
* LIPG (118831546): endothelial lipase [K22284; EC 3.1.1.3]
* APOC1 (118836012): apolipoprotein C-I [K22286]
* APOC2 (118838048): apolipoprotein C-II [K22287]
* ANGPTL3 (118845839): angiopoietin-like 3 [K22288]
* ANGPTL8 (118848990): angiopoietin-like 8 [K22289]
* LRPAP1 (118854047): alpha-2-macroglobulin receptor-associated protein [K22290]
